Organism: Halanaerobium praevalens DSM 2228. Proteins placed by automatic annotation (unreviewed entries).

Sub-pathway: cob(II)yrinate a,c-diamide from sirohydrochlorin (anaerobic route)
Step 6 of 10: cobalt-precorrin-5B (C(1))-methyltransferase (EC 2.1.1.195). Genes: cbiD (Hprae_1533, E3DP27)
  Co-precorrin-5B + S-adenosyl-L-methionine = Co-precorrin-6A + S-adenosyl-L-homocysteine [RHEA:26285]
Step 10 of 10: cobyrinate a,c-diamide synthase (glutamine-hydrolyzing) (EC 6.3.5.11). Genes: cbiA (Hprae_1520, E3DP14)
  cob(II)yrinate + 2 L-glutamine + 2 ATP + 2 H2O = cob(II)yrinate a,c diamide + 2 L-glutamate + 2 ADP + 2 phosphate + 2 H(+) [RHEA:26289]

Sub-pathway: adenosylcobalamin from cob(II)yrinate a,c-diamide
Step 2 of 7: corrinoid adenosyltransferase (EC 2.5.1.17). Genes: Hprae_1833 (E3DQP7)
  2 cob(II)alamin + reduced [electron-transfer flavoprotein] + 2 ATP = 2 adenosylcob(III)alamin + 2 triphosphate + oxidized [electron-transfer flavoprotein] + 3 H(+) [RHEA:28671]
  2 cob(II)yrinate a,c diamide + reduced [electron-transfer flavoprotein] + 2 ATP = 2 adenosylcob(III)yrinate a,c-diamide + 2 triphosphate + oxidized [electron-transfer flavoprotein] + 3 H(+) [RHEA:11528]
Step 5 of 7: adenosylcobinamide-phosphate guanylyltransferase (EC 2.7.7.62); adenosylcobinamide kinase (EC 2.7.1.156). Genes: Hprae_1516 (E3DP10)
  adenosylcob(III)inamide phosphate + GTP + H(+) = adenosylcob(III)inamide-GDP + diphosphate [RHEA:22712]
  adenosylcob(III)inamide + GTP = adenosylcob(III)inamide phosphate + GDP + H(+) [RHEA:15765]
  adenosylcob(III)inamide + ATP = adenosylcob(III)inamide phosphate + ADP + H(+) [RHEA:15769]
Step 7 of 7: adenosylcobinamide-GDP ribazoletransferase (EC 2.7.8.26). Genes: cobS (Hprae_1515, E3DP09)
  alpha-ribazole + adenosylcob(III)inamide-GDP = adenosylcob(III)alamin + GMP + H(+) [RHEA:16049]
  alpha-ribazole 5'-phosphate + adenosylcob(III)inamide-GDP = adenosylcob(III)alamin 5'-phosphate + GMP + H(+) [RHEA:23560]

Not placed at a step:
Member: threonine-phosphate decarboxylase (EC 4.1.1.81). Genes: Hprae_1517 (E3DP11)
  O-phospho-L-threonine + H(+) = (R)-1-aminopropan-2-yl phosphate + CO2 [RHEA:11492]
Other members. Genes: cobD (Hprae_1519, E3DP13), Hprae_1522 (E3DP16), Hprae_1523 (E3DP17), Hprae_1530 (E3DP24), Hprae_1531 (E3DP25), Hprae_1532 (E3DP26), Hprae_1534 (E3DP28), cobQ (Hprae_1536, E3DP30), cobQ (Hprae_1537, E3DP31)

Pathway: adenosylcobalamin biosynthesis (cofactor biosynthesis) in Halanaerobium praevalens DSM 2228.
